Organism: Agrobacterium albertimagni AOL15. Proteins placed by automatic annotation (unreviewed entries).

Sub-pathway: (S)-lactate from pyruvate
Step 1 of 1: L-lactate dehydrogenase (EC 1.1.1.27). Genes: ldh (QWE_02460, K2Q877)
  (S)-lactate + NAD(+) = pyruvate + NADH + H(+) [RHEA:23444]

Pathway: pyruvate fermentation to lactate (fermentation) in Agrobacterium albertimagni AOL15.
